TRNA-queuosine biosynthesis in Flavobacterium cucumis

Class: tRNA modification. Proteins placed by automatic annotation (unreviewed entries).

Member: tRNA-guanosine(34) preQ1 transglycosylase (EC 2.4.2.29). Genes: tgt (SAMN05443547_2725, A0A1M7ZZP2)
  7-aminomethyl-7-carbaguanine + guanosine(34) in tRNA = 7-aminomethyl-7-carbaguanosine(34) in tRNA + guanine [RHEA:24104]
Member: S-adenosylmethionine:tRNA ribosyltransferase-isomerase (EC 2.4.99.17). Genes: queA (SAMN05443547_1174, A0A1M7ZVK0)
  7-aminomethyl-7-carbaguanosine(34) in tRNA + S-adenosyl-L-methionine = epoxyqueuosine(34) in tRNA + adenine + L-methionine + 2 H(+) [RHEA:32155]
Member: epoxyqueuosine reductase (EC 1.17.99.6). Genes: queG (SAMN05443547_0420, A0A1M7ZT71)
  epoxyqueuosine(34) in tRNA + AH2 = queuosine(34) in tRNA + A + H2O [RHEA:32159]
